Phytoene biosynthesis in Mycolicibacterium tokaiense

Class: Carotenoid biosynthesis. Proteins placed by automatic annotation (unreviewed entries).

Other members. Genes: crtM_1 (NCTC10821_00975, A0A378TAI5), crtM_2 (NCTC10821_05525, A0A378TQ32)
